Galactose metabolism in Acinetobacter colistiniresistens

Class: Carbohydrate metabolism. Proteins placed by automatic annotation (unreviewed entries).

Member: UDP-glucose 4-epimerase (EC 5.1.3.2). Genes: F889_03627 (N9PFR8)
  UDP-alpha-D-glucose = UDP-alpha-D-galactose [RHEA:22168]
